Enzyme classification > EC_3 hydrolases > EC_3.5 hydrolase acting on carbon-nitrogen bond, other than peptide bond
Capsicum annuum, MapMan bin assignment (PLAZA 5.0)

Identifier: 50.3.5
Parent bin: Enzyme classification > EC_3 hydrolases

Genes assigned to this bin (5):
- CAN.G362.46
- CAN.G1223.1
- CAN.G745.28
- CAN.G127.1
- CAN.G1645.7
